# Multi-process regulation > Programmed Cell Death (PCD) system > LSD-interacting PCD regulatory protein (GILP)

Organism: Medicago truncatula
Source: MapMan bin assignment (PLAZA 5.0)

Genes assigned to this bin (1):
- Medtr7g005440

Identifier: 27.2.2
Parent bin: Multi-process regulation > Programmed Cell Death (PCD) system
